Organism: Vanderwaltozyma polyspora DSM 70294. Proteins placed by automatic annotation (unreviewed entries).

Sub-pathway: (R)-mevalonate from acetyl-CoA
Step 3 of 3: hydroxymethylglutaryl-CoA reductase (NADPH) (EC 1.1.1.34). Genes: Kpol_520p23 (A7TMA8), Kpol_1001p4 (A7TNP1)
  (R)-mevalonate + 2 NADP(+) + CoA = (3S)-3-hydroxy-3-methylglutaryl-CoA + 2 NADPH + 2 H(+) [RHEA:15989]

Pathway: (R)-mevalonate biosynthesis (metabolic intermediate biosynthesis) in Vanderwaltozyma polyspora DSM 70294.
